One subsystem of AGORA2 Exiguobacterium undae ERR2221363, a genome-scale metabolic model of Exiguobacterium undae ERR2221363, version 2.01: 55 reactions and 25 genes.

1. CDP-glycerol polyglycerophosphate glycerophosphotransferase
   N-Acetyl-beta-D-mannosaminyl-1,4-N-acetyl-D- glucosaminyldiphosphoundecaprenol + 45 CDPglycerol <-> 45 CMP + 45 proton + Prenol-45n teichoic acid  (cytosol)
   Genes: ERR2221363.contigs.RAST.CDS.237 and ERR2221363.contigs.RAST.CDS.239

2. D-alanine-polyphosphoribitol ligase
   45 D-alanine + 45 ATP + Prenol-45n teichoic acid -> 45 AMP + 45 Water + 45 Diphosphate + Prenol-45n teichoic acid-alanine substituted  (cytosol)

3. Teichoic acid D-alanine substituted export
   Peptidoglycan polymer (n-1 subunits) + Prenol-45n teichoic acid-alanine substituted <-> glycerol teichoic acid (n=45), linked, D-ala substituted + Undecaprenyl phosphate  (cytosol)
   Genes: (ERR2221363.contigs.RAST.CDS.1990 or ERR2221363.contigs.RAST.CDS.1229) and (ERR2221363.contigs.RAST.CDS.1230 or ERR2221363.contigs.RAST.CDS.1989)

4. UDP-N-acetylglucosamine:undecaprenylphosphate N-acetylglucosamine -1-phosphate transferase, EC 2.7.8.33
   UDP-N-acetyl-alpha-D-glucosamine(2-) + Undecaprenyl phosphate -> UMP + Undecaprenyl diphospho N-acetyl-glucosamine  (cytosol)
   Genes: ERR2221363.contigs.RAST.CDS.1716

5. Minor teichoic acid synthesis (n=30)
   Water + 30 UDP-N-acetyl-D-galactosamine(2-) + 30 UDPglucose <-> minor teichoic acid (acetylgalactosamine glucose phosphate, n=30) + 30 UDP + 30 UMP  (cytosol)

6. phospho-N-acetylmuramoyl-pentapeptide-transferase (gamma-glutamate), EC 2.7.8.13
   UDP-N-acetylmuramoyl-L-alanyl-gamma-D-glutamyl-L-lysyl-D-alanyl-D-alanine + Undecaprenyl phosphate -> Undecaprenyl-diphospho-N-acetylmuramoyl-L-alanyl-gamma-D-glutamyl-L-lysyl-D-alanyl-D-alanine + UMP  (cytosol)
   Genes: ERR2221363.contigs.RAST.CDS.2902

7. UDP-N-acetylglucosamine-N-acetylmuramyl-(pentapeptide)pyrophosphoryl-undecaprenol N-acetylglucosamine transferase, EC 2.4.1.227
   Undecaprenyl-diphospho-N-acetylmuramoyl-L-alanyl-gamma-D-glutamyl-L-lysyl-D-alanyl-D-alanine + UDP-N-acetyl-alpha-D-glucosamine(2-) -> proton + Undecaprenyl-diphospho-N-acetylmuramoyl-(N-acetylglucosamine)-L-alanyl-gamma-D-glutamyl-L-lysyl-D-alanyl-D-alanine + UDP  (cytosol)
   Genes: ERR2221363.contigs.RAST.CDS.2904

8. glutamine synthetase (uaaGgla), EC 6.3.1.2
   ATP + Ammonium + Undecaprenyl-diphospho-N-acetylmuramoyl-(N-acetylglucosamine)-L-alanyl-gamma-D-glutamyl-L-lysyl-D-alanyl-D-alanine -> ADP + proton + hydrogenphosphate + Undecaprenyl-diphospho-N-acetylmuramoyl-(N-acetylglucosamine)-L-alanyl-D-isoglutaminyl-L-lysyl-D-alanyl-D-alanine  (cytosol)
   Genes: ERR2221363.contigs.RAST.CDS.1554

9. phospho-N-acetylmuramoyl-pentapeptide-transferase (meso-2,6-diaminopimelate), EC 2.7.8.13
   Undecaprenyl phosphate + UDP-N-acetylmuramoyl-L-alanyl-D-glutamyl-meso-2,6-diaminopimeloyl-D-alanyl-D-alanine -> Undecaprenyl-diphospho-N-acetylmuramoyl-L-alanyl-D-glutamyl-meso-2,6-diaminopimeloyl-D-alanyl-D-alanine + UMP  (cytosol)
   Genes: ERR2221363.contigs.RAST.CDS.2902

10. UDP-N-acetylglucosamine-N-acetylmuramyl-(pentapeptide)pyrophosphoryl-undecaprenol N-acetylglucosamine transferase, EC 2.4.1.227
   UDP-N-acetyl-alpha-D-glucosamine(2-) + Undecaprenyl-diphospho-N-acetylmuramoyl-L-alanyl-D-glutamyl-meso-2,6-diaminopimeloyl-D-alanyl-D-alanine -> proton + Undecaprenyl-diphospho-N-acetylmuramoyl-(N-acetylglucosamine)-L-ala-D-glu-meso-2,6-diaminopimeloyl-D-ala-D-ala + UDP  (cytosol)
   Genes: ERR2221363.contigs.RAST.CDS.2904

11. glutamine synthetase (uaagmda), EC 6.3.1.2
   ATP + Ammonium + Undecaprenyl-diphospho-N-acetylmuramoyl-(N-acetylglucosamine)-L-ala-D-glu-meso-2,6-diaminopimeloyl-D-ala-D-ala -> ADP + proton + hydrogenphosphate + Undecaprenyl-diphospho-N-acetylmuramoyl-(N-acetylglucosamine)-L-alanyl-D-glutaminyl-meso-2,6-diaminopimeloyl-D-alanyl-D-alanine  (cytosol)
   Genes: ERR2221363.contigs.RAST.CDS.1554

12. Peptidoglycan subunit synthesis
   Peptidoglycan polymer (n-1 subunits) + proton + Undecaprenyl-diphospho-N-acetylmuramoyl-(N-acetylglucosamine)-L-ala-D-glu-meso-2,6-diaminopimeloyl-D-ala-D-ala -> Peptidoglycan polymer (n subunits) + Carbon dioxide + Undecaprenyl diphosphate  (cytosol)
   Genes: ERR2221363.contigs.RAST.CDS.2633 or ERR2221363.contigs.RAST.CDS.3100 or ERR2221363.contigs.RAST.CDS.157

13. undecaprenyl-diphosphatase, EC 3.6.1.27
   Water + Undecaprenyl diphosphate -> proton + hydrogenphosphate + Undecaprenyl phosphate  (cytosol)
   Genes: ERR2221363.contigs.RAST.CDS.2139

14. Teichoic acid glucose substituted export
   Peptidoglycan polymer (n-1 subunits) + Prenol-45n teichoic acid-glucose substituted <-> glycerol teichoic acid (n=45), linked, glucose substituted + Undecaprenyl phosphate  (cytosol)
   Genes: (ERR2221363.contigs.RAST.CDS.1989 or ERR2221363.contigs.RAST.CDS.1230) and (ERR2221363.contigs.RAST.CDS.1990 or ERR2221363.contigs.RAST.CDS.1229)

15. Teichoic acid unsubstituted export
   Peptidoglycan polymer (n-1 subunits) + Prenol-45n teichoic acid <-> glycerol teichoic acid (n=45), linked, unsubstituted + Undecaprenyl phosphate  (cytosol)
   Genes: (ERR2221363.contigs.RAST.CDS.1989 or ERR2221363.contigs.RAST.CDS.1230) and (ERR2221363.contigs.RAST.CDS.1229 or ERR2221363.contigs.RAST.CDS.1990)

16. Polyglycerol-phosphate alpha-glucosyltransferase
   Prenol-45n teichoic acid + 45 UDPglucose <-> 45 proton + Prenol-45n teichoic acid-glucose substituted + 45 UDP  (cytosol)
   Genes: ERR2221363.contigs.RAST.CDS.1268

17. glucosamine-1-phosphate N-acetyltransferase, EC 2.3.1.157
   Acetyl-CoA + D-Glucosamine 1-phosphate -> N-Acetyl-D-glucosamine 1-phosphate + Coenzyme A + proton  (cytosol)
   Genes: ERR2221363.contigs.RAST.CDS.197 and ERR2221363.contigs.RAST.CDS.197

18. glutamine synthetase (uaaAgld), EC 6.3.1.2
   ATP + Ammonium + Undecaprenyl-diphospho-N-acetylmuramoyl-(N-acetylglucosamine)-L-alanyl-D-glutamyl-L-lysyl-D-alanyl-D-alanine -> ADP + proton + hydrogenphosphate + Undecaprenyl-diphospho-N-acetylmuramoyl-(N-acetylglucosamine)-L-alanyl-D-glutaminyl-L-lysyl-D-alanyl-D-alanine  (cytosol)
   Genes: ERR2221363.contigs.RAST.CDS.1554

19. Hexadecanoyl(palmitoyl)-glycerol-3-phosphate O-acyltransferase
   Glycerol 3-phosphate + fa6coa,Iso-C16:0 CoA Isohexadecanoyl-CoA <-> 1-hexadecanoyl-sn-glycerol 3-phosphate + Coenzyme A  (cytosol)
   Genes: ERR2221363.contigs.RAST.CDS.1609 and ERR2221363.contigs.RAST.CDS.2955

20. phosphoglucosamine mutase, EC 5.4.2.10
   D-Glucosamine 1-phosphate <-> D-Glucosamine 6-phosphate  (cytosol)
   Genes: ERR2221363.contigs.RAST.CDS.812

21. Stearoyl-glycerol-3-phosphate O-acyltransferase
   Glycerol 3-phosphate + Stearoyl-CoA (n-C18:0CoA) -> 1-octadecanoyl-sn-glycerol 3-phosphate + Coenzyme A  (cytosol)
   Genes: ERR2221363.contigs.RAST.CDS.1609 and ERR2221363.contigs.RAST.CDS.2955

22. Tetradecanoyl-CoA(myristoyl)-glycerol-3-phosphate O-acyltransferase
   Glycerol 3-phosphate + Tetradecanoyl-CoA (n-C14:0CoA) <-> 1-tetradecanoyl-sn-glycerol 3-phosphate + Coenzyme A  (cytosol)
   Genes: ERR2221363.contigs.RAST.CDS.2955 and ERR2221363.contigs.RAST.CDS.1609

23. myristoyl-lipoteichoic acid synthesis (n=24), linked, unsubstituted, EC 2.7.8.12
   24 CDPglycerol + Diglucosyl-1,2 dimyristoylglycerol <-> 24 CMP + 24 proton + Myristoyllipoteichoic acid (n=24), linked, unsubstituted  (cytosol)
   Genes: ERR2221363.contigs.RAST.CDS.237

24. Myristoyl-lipoteichoic acid synthesis n=24 linked glucose substituted
   Myristoyllipoteichoic acid (n=24), linked, unsubstituted + 24 UDPglucose <-> 24 proton + Myristoyllipoteichoic acid (n=24), linked, glucose substituted + 24 UDP  (cytosol)
   Genes: ERR2221363.contigs.RAST.CDS.1268

25. myristoyl-lipoteichoic acid synthesis (n=24), linked, N-acetylglucosamine substituted, EC 2.7.8.-
   Myristoyllipoteichoic acid (n=24), linked, unsubstituted + 24 UDP-N-acetyl-alpha-D-glucosamine(2-) <-> 24 proton + Myristoyllipoteichoic acid (n=24), linked, N-acetyl-D-glucosamine + 24 UDP  (cytosol)
   Genes: ERR2221363.contigs.RAST.CDS.1716

26. palmitoyl-lipoteichoic acid synthesis (n=24), linked, unsubstituted, EC 2.7.8.12
   24 CDPglycerol + Diglucosyl-1,2 dipalmitoylglycerol <-> 24 CMP + 24 proton + Palmitoyllipoteichoic acid (n=24), linked, unsubstituted  (cytosol)
   Genes: ERR2221363.contigs.RAST.CDS.237

27. Palmitoyl-lipoteichoic acid synthesis n=24 linked glucose substituted
   Palmitoyllipoteichoic acid (n=24), linked, unsubstituted + 24 UDPglucose <-> 24 proton + Palmitoyllipoteichoic acid (n=24), linked, glucose substituted + 24 UDP  (cytosol)
   Genes: ERR2221363.contigs.RAST.CDS.1268

28. palmitoyl-lipoteichoic acid synthesis (n=24), linked, N-acetylglucosamine substituted, EC 2.7.8.-
   Palmitoyllipoteichoic acid (n=24), linked, unsubstituted + 24 UDP-N-acetyl-alpha-D-glucosamine(2-) <-> 24 proton + Palmitoyllipoteichoic acid (n=24), linked, N-acetyl-D-glucosamine + 24 UDP  (cytosol)
   Genes: ERR2221363.contigs.RAST.CDS.1716

29. stearoyl-lipoteichoic acid synthesis (n=24), linked, unsubstituted, EC 2.7.8.12
   24 CDPglycerol + Diglucosyl-1,2 distearoylglycerol <-> 24 CMP + 24 proton + Stearoyllipoteichoic acid (n=24), linked, unsubstituted  (cytosol)
   Genes: ERR2221363.contigs.RAST.CDS.237

30. Stearoyl-lipoteichoic acsd synthesis n=24 linked glucose substituted
   Stearoyllipoteichoic acid (n=24), linked, unsubstituted + 24 UDPglucose <-> 24 proton + Stearoyllipoteichoic acid (n=24), linked, glucose substituted + 24 UDP  (cytosol)
   Genes: ERR2221363.contigs.RAST.CDS.1268

31. stearoyl-lipoteichoic acid synthesis (n=24), linked, N-acetylglucosamine substituted, EC 2.7.8.-
   Stearoyllipoteichoic acid (n=24), linked, unsubstituted + 24 UDP-N-acetyl-alpha-D-glucosamine(2-) <-> 24 proton + Stearoyllipoteichoic acid (n=24), linked, N-acetyl-D-glucosamine + 24 UDP  (cytosol)
   Genes: ERR2221363.contigs.RAST.CDS.1716

32. anteisopentadecanoyl-lipoteichoic acid synthesis (n=24), linked, unsubstituted, EC 2.7.8.12
   24 CDPglycerol + Diglucosyl-1,2 dianteisopentadecanoylglycerol <-> Anteisopentadecanoyllipoteichoic acid (n=24), linked, unsubstituted + 24 CMP + 24 proton  (cytosol)
   Genes: ERR2221363.contigs.RAST.CDS.237

33. Anteisopentadecanoyl-lipoteichoic acid synthesis n=24 linked glucose substituted
   Anteisopentadecanoyllipoteichoic acid (n=24), linked, unsubstituted + 24 UDPglucose <-> Anteisopentadecanoyllipoteichoic acid (n=24), linked, glucose substituted + 24 proton + 24 UDP  (cytosol)
   Genes: ERR2221363.contigs.RAST.CDS.1268

34. anteisopentadecanoyl-lipoteichoic acid synthesis (n=24), linked, N-acetylglucosamine substituted, EC 2.7.8.-
   Anteisopentadecanoyllipoteichoic acid (n=24), linked, unsubstituted + 24 UDP-N-acetyl-alpha-D-glucosamine(2-) <-> Anteisopentadecanoyllipoteichoic acid (n=24), linked, N-acetyl-D-glucosamine + 24 proton + 24 UDP  (cytosol)
   Genes: ERR2221363.contigs.RAST.CDS.1716

35. anteisoheptadecanoyl-lipoteichoic acid synthesis (n=24), linked, unsubstituted, EC 2.7.8.12
   24 CDPglycerol + Diglucosyl-1,2 dianteisoheptadecanoylglycerol <-> Anteisoheptadecanoyllipoteichoic acid (n=24), linked, unsubstituted + 24 CMP + 24 proton  (cytosol)
   Genes: ERR2221363.contigs.RAST.CDS.237

36. Anteisoheptadecanoyl-lipoteichoic acid synthesis n=24 linked glucose substituted
   Anteisoheptadecanoyllipoteichoic acid (n=24), linked, unsubstituted + 24 UDPglucose <-> Anteisoheptadecanoyllipoteichoic acid (n=24), linked, glucose substituted + 24 proton + 24 UDP  (cytosol)
   Genes: ERR2221363.contigs.RAST.CDS.1268

37. anteisoheptadecanoyl-lipoteichoic acid synthesis (n=24), linked, N-acetylglucosamine substituted, EC 2.7.8.-
   Anteisoheptadecanoyllipoteichoic acid (n=24), linked, unsubstituted + 24 UDP-N-acetyl-alpha-D-glucosamine(2-) <-> Anteisoheptadecanoyllipoteichoic acid (n=24), linked, N-acetyl-D-glucosamine + 24 proton + 24 UDP  (cytosol)
   Genes: ERR2221363.contigs.RAST.CDS.1716

38. isotetradecanoyl-lipoteichoic acid synthesis (n=24), linked, unsubstituted, EC 2.7.8.12
   24 CDPglycerol + Diglucosyl-1,2 diisotetradecanoylglycerol <-> 24 CMP + 24 proton + Isotetradecanoyllipoteichoic acid (n=24), linked, unsubstituted  (cytosol)
   Genes: ERR2221363.contigs.RAST.CDS.237

39. Isotetradecanoyl-lipoteichoic acid synthesis n=24 linked glucose substituted
   Isotetradecanoyllipoteichoic acid (n=24), linked, unsubstituted + 24 UDPglucose <-> 24 proton + Isotetradecanoyllipoteichoic acid (n=24), linked, glucose substituted + 24 UDP  (cytosol)
   Genes: ERR2221363.contigs.RAST.CDS.1268

40. isotetradecanoyl-lipoteichoic acid synthesis (n=24), linked, N-acetylglucosamine substituted, EC 2.7.8.-
   Isotetradecanoyllipoteichoic acid (n=24), linked, unsubstituted + 24 UDP-N-acetyl-alpha-D-glucosamine(2-) <-> 24 proton + Isotetradecanoyllipoteichoic acid (n=24), linked, N-acetyl-D-glucosamine + 24 UDP  (cytosol)
   Genes: ERR2221363.contigs.RAST.CDS.1716

41. isopentadecanoyl-lipoteichoic acid synthesis (n=24), linked, unsubstituted, EC 2.7.8.12
   24 CDPglycerol + Diglucosyl-1,2 diisopentadecanoylglycerol <-> 24 CMP + 24 proton + Isopentadecanoyllipoteichoic acid (n=24), linked, unsubstituted  (cytosol)
   Genes: ERR2221363.contigs.RAST.CDS.237

42. Isopentadecanoyl-lipoteichoic acid synthesis n=24 linked glucose substituted
   Isopentadecanoyllipoteichoic acid (n=24), linked, unsubstituted + 24 UDPglucose <-> 24 proton + Isopentadecanoyllipoteichoic acid (n=24), linked, glucose substituted + 24 UDP  (cytosol)
   Genes: ERR2221363.contigs.RAST.CDS.1268

43. isopentadecanoyl-lipoteichoic acid synthesis (n=24), linked, N-acetylglucosamine substituted, EC 2.7.8.-
   Isopentadecanoyllipoteichoic acid (n=24), linked, unsubstituted + 24 UDP-N-acetyl-alpha-D-glucosamine(2-) <-> 24 proton + Isopentadecanoyllipoteichoic acid (n=24), linked, N-acetyl-D-glucosamine + 24 UDP  (cytosol)
   Genes: ERR2221363.contigs.RAST.CDS.1716

44. isohexadecanoyl-lipoteichoic acid synthesis (n=24), linked, unsubstituted, EC 2.7.8.12
   24 CDPglycerol + Diglucosyl-1,2 diisohexadecanoylglycerol <-> 24 CMP + 24 proton + Isohexadecanoyllipoteichoic acid (n=24), linked, unsubstituted  (cytosol)
   Genes: ERR2221363.contigs.RAST.CDS.237

45. Isohexadecanoyl-lipoteichoic acid synthesis n=24 linked glucose substituted
   Isohexadecanoyllipoteichoic acid (n=24), linked, unsubstituted + 24 UDPglucose <-> 24 proton + Isohexadecanoyllipoteichoic acid (n=24), linked, glucose substituted + 24 UDP  (cytosol)
   Genes: ERR2221363.contigs.RAST.CDS.1268

46. isohexadecanoyl-lipoteichoic acid synthesis (n=24), linked, N-acetylglucosamine substituted, EC 2.7.8.-
   Isohexadecanoyllipoteichoic acid (n=24), linked, unsubstituted + 24 UDP-N-acetyl-alpha-D-glucosamine(2-) <-> 24 proton + Isohexadecanoyllipoteichoic acid (n=24), linked, N-acetyl-D-glucosamine + 24 UDP  (cytosol)
   Genes: ERR2221363.contigs.RAST.CDS.1716

47. isoheptadecanoyl-lipoteichoic acid synthesis (n=24), linked, unsubstituted, EC 2.7.8.12
   24 CDPglycerol + Diglucosyl-1,2 diisoheptadecanoylglycerol <-> 24 CMP + 24 proton + Isoheptadecanoyllipoteichoic acid (n=24), linked, unsubstituted  (cytosol)
   Genes: ERR2221363.contigs.RAST.CDS.237

48. Isoheptadecanoyl-lipoteichoic acid synthesis n=24 linked glucose substituted
   Isoheptadecanoyllipoteichoic acid (n=24), linked, unsubstituted + 24 UDPglucose <-> 24 proton + Isoheptadecanoyllipoteichoic acid (n=24), linked, glucose substituted + 24 UDP  (cytosol)
   Genes: ERR2221363.contigs.RAST.CDS.1268

49. isoheptadecanoyl-lipoteichoic acid synthesis (n=24), linked, N-acetylglucosamine substituted, EC 2.7.8.-
   Isoheptadecanoyllipoteichoic acid (n=24), linked, unsubstituted + 24 UDP-N-acetyl-alpha-D-glucosamine(2-) <-> 24 proton + Isoheptadecanoyllipoteichoic acid (n=24), linked, N-acetyl-D-glucosamine + 24 UDP  (cytosol)
   Genes: ERR2221363.contigs.RAST.CDS.1716

50. UDP-N-acetylenolpyruvoylglucosamine reductase, EC 1.1.1.158
   proton + Nicotinamide adenine dinucleotide phosphate - reduced + UDP-N-acetyl-3-O-(1-carboxyvinyl)-D-glucosamine -> Nicotinamide adenine dinucleotide phosphate + UDP-N-acetylmuramate  (cytosol)
   Genes: ERR2221363.contigs.RAST.CDS.2347

51. UDP-N-acetylmuramoyl-L-alanine synthetase, EC 6.3.2.8
   L-alanine + ATP + UDP-N-acetylmuramate -> ADP + proton + hydrogenphosphate + UDP-N-acetylmuramoyl-L-alanine  (cytosol)
   Genes: ERR2221363.contigs.RAST.CDS.2620

52. UDP-N-acetylmuramoyl-L-alanyl-D-glutamate synthetase, EC 6.3.2.9
   ATP + D-Glutamate + UDP-N-acetylmuramoyl-L-alanine -> ADP + proton + hydrogenphosphate + UDP-N-acetylmuramoyl-L-alanyl-D-glutamate  (cytosol)
   Genes: ERR2221363.contigs.RAST.CDS.2903

53. UDP-N-acetylmuramoyl-L-alanyl-D-glutamyl-meso-2,6-diaminopimelate synthetase, EC 6.3.2.13
   meso-2,6-Diaminoheptanedioate + ATP + UDP-N-acetylmuramoyl-L-alanyl-D-glutamate -> ADP + proton + hydrogenphosphate + UDP-N-acetylmuramoyl-L-alanyl-D-gamma-glutamyl-meso-2,6-diaminopimelate  (cytosol)
   Genes: ERR2221363.contigs.RAST.CDS.3035 or ERR2221363.contigs.RAST.CDS.2692

54. UDP-N-acetylmuramoyl-L-alanyl-D-glutamyl-meso-2,6-diaminopimeloyl-D-alanyl-D-alanine synthetase, EC 6.3.2.15
   D-Alanyl-D-alanine + ATP + UDP-N-acetylmuramoyl-L-alanyl-D-gamma-glutamyl-meso-2,6-diaminopimelate -> ADP + proton + hydrogenphosphate + UDP-N-acetylmuramoyl-L-alanyl-D-glutamyl-meso-2,6-diaminopimeloyl-D-alanyl-D-alanine  (cytosol)

55. Undecaprenyl diphosphate synthase, EC 2.5.1.31
   Farnesyl diphosphate + 8 Isopentenyl diphosphate -> 8 Diphosphate + Undecaprenyl diphosphate  (cytosol)
   Genes: ERR2221363.contigs.RAST.CDS.3018

Genes: ERR2221363.contigs.RAST.CDS.1716, ERR2221363.contigs.RAST.CDS.237, ERR2221363.contigs.RAST.CDS.239, ERR2221363.contigs.RAST.CDS.197, ERR2221363.contigs.RAST.CDS.1554, ERR2221363.contigs.RAST.CDS.1609, ERR2221363.contigs.RAST.CDS.2955, ERR2221363.contigs.RAST.CDS.2902, ERR2221363.contigs.RAST.CDS.2633, ERR2221363.contigs.RAST.CDS.3100, ERR2221363.contigs.RAST.CDS.157, ERR2221363.contigs.RAST.CDS.812, ERR2221363.contigs.RAST.CDS.1268, ERR2221363.contigs.RAST.CDS.1990, ERR2221363.contigs.RAST.CDS.1229, ERR2221363.contigs.RAST.CDS.1230, ERR2221363.contigs.RAST.CDS.1989, ERR2221363.contigs.RAST.CDS.3035, ERR2221363.contigs.RAST.CDS.2692, ERR2221363.contigs.RAST.CDS.2904, ERR2221363.contigs.RAST.CDS.2903, ERR2221363.contigs.RAST.CDS.2620, ERR2221363.contigs.RAST.CDS.2347, ERR2221363.contigs.RAST.CDS.2139, ERR2221363.contigs.RAST.CDS.3018

Subsystem: Cell wall biosynthesis